A KEGG organism pathway
Organism: Lonsdalea britannica (Prokaryotes > Bacteria > Enterobacteria > Lonsdalea)
Projected from a reference pathway through KEGG orthologs, so not all of it need apply to this organism.

## Reaction sequence 1
1. L-Arginine => N2-Succinyl-L-arginine. Succinyl-CoA + L-Arginine <=> CoA + N2-Succinyl-L-arginine (R00832, EC 2.3.1.109). Catalysed by arginine N-succinyltransferase: CKQ53_11245.
2. N2-Succinyl-L-arginine => N2-Succinyl-L-ornithine. N2-Succinyl-L-arginine + 2 H2O <=> N2-Succinyl-L-ornithine + CO2 + 2 Ammonia (R04189, EC 3.5.3.23). Catalysed by succinylarginine dihydrolase: astB (CKQ53_11255).
3. N2-Succinyl-L-ornithine => N-Succinyl-L-glutamate 5-semialdehyde. N2-Succinyl-L-ornithine + 2-Oxoglutarate <=> N-Succinyl-L-glutamate 5-semialdehyde + L-Glutamate (R04217, EC 2.6.1.81). Catalysed by succinylornithine aminotransferase: CKQ53_11240.
4. N-Succinyl-L-glutamate 5-semialdehyde => N-Succinyl-L-glutamate. N-Succinyl-L-glutamate 5-semialdehyde + NAD+ + H2O <=> N-Succinyl-L-glutamate + NADH + H+ (R05049, EC 1.2.1.71). Catalysed by succinylglutamic semialdehyde dehydrogenase: astD (CKQ53_11250).
5. N-Succinyl-L-glutamate => L-Glutamate. N-Succinyl-L-glutamate + H2O <=> L-Glutamate + Succinate (R00411, EC 3.5.1.96). Catalysed by succinylglutamate desuccinylase: astE (CKQ53_11260).

## Reaction sequence 2
1. L-Glutamate => L-Glutamyl 5-phosphate. ATP + L-Glutamate <=> ADP + L-Glutamyl 5-phosphate (R00239, EC 2.7.2.11). Catalysed by glutamate 5-kinase: CKQ53_01395.
2. L-Glutamyl 5-phosphate => L-Glutamate 5-semialdehyde. L-Glutamate 5-semialdehyde + Orthophosphate + NADP+ <=> L-Glutamyl 5-phosphate + NADPH + H+ (R03313, EC 1.2.1.41). Catalysed by glutamate-5-semialdehyde dehydrogenase: proA (CKQ53_01390).
3. L-Glutamate 5-semialdehyde <=> (S)-1-Pyrroline-5-carboxylate. L-Glutamate 5-semialdehyde <=> (S)-1-Pyrroline-5-carboxylate + H2O (R03314). Non-enzymatic.
4. (S)-1-Pyrroline-5-carboxylate <=> L-Proline. L-Proline + NADP+ <=> (S)-1-Pyrroline-5-carboxylate + NADPH + H+ (R01251, EC 1.5.1.2). Catalysed by pyrroline-5-carboxylate reductase: CKQ53_02095, CKQ53_07395.

## Reaction sequence 3
1. L-Proline => (S)-1-Pyrroline-5-carboxylate. L-Proline + Quinone <=> (S)-1-Pyrroline-5-carboxylate + Hydroquinone (R01253, EC 1.5.5.2). Catalysed by RHH-type transcriptional regulator, proline utilization regulon repressor / proline dehydrogenase / delta 1-pyrroline-5-carboxylate dehydrogenase: putA (CKQ53_09640).
2. (S)-1-Pyrroline-5-carboxylate <=> L-Glutamate 5-semialdehyde. L-Glutamate 5-semialdehyde <=> (S)-1-Pyrroline-5-carboxylate + H2O (R03314). Non-enzymatic.
3. L-Glutamate 5-semialdehyde => L-Glutamate. L-Glutamate 5-semialdehyde + NADP+ + H2O <=> L-Glutamate + NADPH + H+ (R13148, EC 1.2.1.88). Catalysed by RHH-type transcriptional regulator, proline utilization regulon repressor / proline dehydrogenase / delta 1-pyrroline-5-carboxylate dehydrogenase: putA.

## Reaction sequence 4 (genes listed for only part of it)
1. L-Arginine => Agmatine. L-Arginine <=> Agmatine + CO2 (R00566, EC 4.1.1.19). Catalysed by arginine decarboxylase: CKQ53_02935.
2. Agmatine => Putrescine. Reaction R01157. No gene is listed for this step.
3. New starting compound: S-Adenosyl-L-methionine => S-Adenosylmethioninamine. S-Adenosyl-L-methionine + H+ <=> S-Adenosylmethioninamine + CO2 (R00178, EC 4.1.1.50). Catalysed by S-adenosylmethionine decarboxylase: CKQ53_00570.
4. S-Adenosylmethioninamine + Putrescine => Spermidine. S-Adenosylmethioninamine + Putrescine <=> 5'-Methylthioadenosine + Spermidine (R01920, EC 2.5.1.16). Catalysed by spermidine synthase: CKQ53_00565.

## Further reactions
* (S)-1-Pyrroline-5-carboxylate <=> L-Proline. L-Proline + NAD+ <=> (S)-1-Pyrroline-5-carboxylate + NADH + H+ (R01248, EC 1.5.1.2). Catalysed by pyrroline-5-carboxylate reductase: CKQ53_02095, CKQ53_07395.
* L-Ornithine => Putrescine. L-Ornithine <=> Putrescine + CO2 (R00670, EC 4.1.1.17). Catalysed by ornithine decarboxylase: CKQ53_08900.
* 4-Guanidinobutanamide => 4-Guanidinobutanoate. 4-Guanidinobutanamide + H2O <=> 4-Guanidinobutanoate + Ammonia (R03180, EC 3.5.1.4). Catalysed by amidase: CKQ53_16385.
* Agmatine => N-Carbamoylputrescine. Agmatine + H2O <=> N-Carbamoylputrescine + Ammonia (R01416, EC 3.5.3.12). Catalysed by agmatine deiminase: aguA (CKQ53_04450).
* N-Carbamoylputrescine => Putrescine. N-Carbamoylputrescine + H2O <=> Putrescine + CO2 + Ammonia (R01152, EC 3.5.1.53). Catalysed by N-carbamoylputrescine amidase: aguB (CKQ53_04455).
* 4-Aminobutyraldehyde => 4-Aminobutanoate. 4-Aminobutyraldehyde + NAD+ + H2O <=> 4-Aminobutanoate + NADH + H+ (R02549, EC 1.2.1.19). Catalysed by aminobutyraldehyde dehydrogenase: CKQ53_11625, patD (CKQ53_11650).
* Putrescine => N-Acetylputrescine. Acetyl-CoA + Putrescine <=> CoA + N-Acetylputrescine (R01154, EC 2.3.1.57). Catalysed by diamine N-acetyltransferase: CKQ53_10105.
* Putrescine => 4-Aminobutyraldehyde. Putrescine + 2-Oxoglutarate <=> 4-Aminobutyraldehyde + L-Glutamate (R01155, EC 2.6.1.82). Catalysed by putrescine aminotransferase: ygjG (CKQ53_11500).
* Creatinine => N-Methylhydantoin. Creatinine + H2O <=> N-Methylhydantoin + Ammonia (R02922, EC 3.5.4.21). Catalysed by cytosine/creatinine deaminase: CKQ53_02080.
* L-Glutamate 5-semialdehyde => L-Glutamate. L-Glutamate 5-semialdehyde + NAD+ + H2O <=> L-Glutamate + NADH + H+ (R00245, EC 1.2.1.88). Catalysed by RHH-type transcriptional regulator, proline utilization regulon repressor / proline dehydrogenase / delta 1-pyrroline-5-carboxylate dehydrogenase: putA.
* (S)-1-Pyrroline-5-carboxylate => L-Glutamate. (S)-1-Pyrroline-5-carboxylate + NAD+ + 2 H2O <=> L-Glutamate + NADH + H+ (R00707, EC 1.2.1.88). Catalysed by RHH-type transcriptional regulator, proline utilization regulon repressor / proline dehydrogenase / delta 1-pyrroline-5-carboxylate dehydrogenase: putA.
* L-1-Pyrroline-3-hydroxy-5-carboxylate => Hydroxyproline. Hydroxyproline + NAD+ <=> L-1-Pyrroline-3-hydroxy-5-carboxylate + NADH + H+ (R03291, EC 1.5.1.2). Catalysed by pyrroline-5-carboxylate reductase: CKQ53_02095, CKQ53_07395.
* L-1-Pyrroline-3-hydroxy-5-carboxylate => Hydroxyproline. Hydroxyproline + NADP+ <=> L-1-Pyrroline-3-hydroxy-5-carboxylate + NADPH + H+ (R03293, EC 1.5.1.2). Catalysed by pyrroline-5-carboxylate reductase: CKQ53_02095, CKQ53_07395.
* L-4-Hydroxyglutamate semialdehyde => L-erythro-4-Hydroxyglutamate. L-erythro-4-Hydroxyglutamate + NADH + H+ <=> L-4-Hydroxyglutamate semialdehyde + NAD+ + H2O (R05051, EC 1.2.1.88). Catalysed by RHH-type transcriptional regulator, proline utilization regulon repressor / proline dehydrogenase / delta 1-pyrroline-5-carboxylate dehydrogenase: putA.
* L-erythro-4-Hydroxyglutamate => (4R)-4-Hydroxy-2-oxoglutarate. L-erythro-4-Hydroxyglutamate + 2-Oxoglutarate <=> (4R)-4-Hydroxy-2-oxoglutarate + L-Glutamate (R05052, EC 2.6.1.1). Catalysed by aspartate aminotransferase: CKQ53_05220; aspartate aminotransferase: CKQ53_12370.
* L-erythro-4-Hydroxyglutamate => (4R)-4-Hydroxy-2-oxoglutarate. D-Aspartate + (4R)-4-Hydroxy-2-oxoglutarate <=> Oxaloacetate + L-erythro-4-Hydroxyglutamate (R05053, EC 2.6.1.21). Catalysed by D-alanine transaminase: CKQ53_07465, CKQ53_17225.
* L-1-Pyrroline-3-hydroxy-5-carboxylate => L-erythro-4-Hydroxyglutamate. L-1-Pyrroline-3-hydroxy-5-carboxylate + NAD+ + 2 H2O <=> L-erythro-4-Hydroxyglutamate + NADH + H+ (R04444, EC 1.2.1.88). Catalysed by RHH-type transcriptional regulator, proline utilization regulon repressor / proline dehydrogenase / delta 1-pyrroline-5-carboxylate dehydrogenase: putA.
* L-1-Pyrroline-3-hydroxy-5-carboxylate => L-erythro-4-Hydroxyglutamate. L-1-Pyrroline-3-hydroxy-5-carboxylate + NADP+ + 2 H2O <=> L-erythro-4-Hydroxyglutamate + NADPH + H+ (R04445, EC 1.2.1.88). Catalysed by RHH-type transcriptional regulator, proline utilization regulon repressor / proline dehydrogenase / delta 1-pyrroline-5-carboxylate dehydrogenase: putA.
* 1-Pyrroline-2-carboxylate => L-Proline. L-Proline + NAD+ <=> 1-Pyrroline-2-carboxylate + NADH + H+ (R01246, EC 1.5.1.1). Catalysed by 1-piperideine-2-carboxylate/1-pyrroline-2-carboxylate reductase [NAD(P)H]: CKQ53_13775.
* 1-Pyrroline-2-carboxylate => L-Proline. L-Proline + NADP+ <=> 1-Pyrroline-2-carboxylate + NADPH + H+ (R01249, EC 1.5.1.1). Catalysed by 1-piperideine-2-carboxylate/1-pyrroline-2-carboxylate reductase [NAD(P)H]: CKQ53_13775.

The pathway described above: Arginine and proline metabolism - Lonsdalea britannica
KEGG pathway lbq00330
Class: Metabolism > Amino acid metabolism

## Modules complete in this genome
* Proline biosynthesis, glutamate => proline (M00015)
* Arginine succinyltransferase pathway, arginine => glutamate (M00879)
* Proline degradation, proline => glutamate (M00970)
